Organism: Halothiobacillus diazotrophicus. Proteins placed by automatic annotation (unreviewed entries).

Sub-pathway: heme O from protoheme
Step 1 of 1: heme o synthase (EC 2.5.1.141). Genes: cyoE (A9404_11365, A0A191ZJ50), cyoE (A9404_11795, A0A191ZJ87)
  heme b + (2E,6E)-farnesyl diphosphate + H2O = Fe(II)-heme o + diphosphate [RHEA:28070]

Pathway: heme O biosynthesis (porphyrin-containing compound metabolism) in Halothiobacillus diazotrophicus.
